Organism: Turicimonas muris. Proteins placed by automatic annotation (unreviewed entries).

Member: preQ1 synthase (EC 1.7.1.13). Genes: queF (ADH67_05820, A0A227KQI3)
  7-aminomethyl-7-carbaguanine + 2 NADP(+) = 7-cyano-7-carbaguanine + 2 NADPH + 3 H(+) [RHEA:13409]
Member: tRNA-guanosine(34) preQ1 transglycosylase (EC 2.4.2.29). Genes: tgt (ADH67_06770, A0A227KR34)
  7-aminomethyl-7-carbaguanine + guanosine(34) in tRNA = 7-aminomethyl-7-carbaguanosine(34) in tRNA + guanine [RHEA:24104]
Member: S-adenosylmethionine:tRNA ribosyltransferase-isomerase (EC 2.4.99.17). Genes: queA (ADH67_06775, A0A227KPE2)
  7-aminomethyl-7-carbaguanosine(34) in tRNA + S-adenosyl-L-methionine = epoxyqueuosine(34) in tRNA + adenine + L-methionine + 2 H(+) [RHEA:32155]
Member: epoxyqueuosine reductase (EC 1.17.99.6). Genes: queH (ADH67_11580, A0A227KAV6)
  epoxyqueuosine(34) in tRNA + AH2 = queuosine(34) in tRNA + A + H2O [RHEA:32159]

Pathway: tRNA-queuosine biosynthesis (trna modification) in Turicimonas muris.
